Pathway: Chloroalkane and chloroalkene degradation - Acidithiobacillus thiooxidans
KEGG pathway atx00625
Organism: Acidithiobacillus thiooxidans (Prokaryotes > Bacteria > other Pseudomonadota > Acidithiobacillus)
Projected from a reference pathway through KEGG orthologs, so not all of it need apply to this organism.
Class: Metabolism > Xenobiotics biodegradation and metabolism

Reactions
* trans-3-Chloro-2-propene-1-ol => trans-3-Chloroallyl aldehyde. trans-3-Chloro-2-propene-1-ol + NAD+ <=> trans-3-Chloroallyl aldehyde + NADH + H+ (R05233, EC 1.1.1.1). Catalysed by S-(hydroxymethyl)glutathione dehydrogenase / alcohol dehydrogenase: adhI (GCD22_03728).
* cis-3-Chloro-2-propene-1-ol => cis-3-Chloroallyl aldehyde. cis-3-Chloro-2-propene-1-ol + NAD+ <=> cis-3-Chloroallyl aldehyde + NADH + H+ (R05234, EC 1.1.1.1). Catalysed by S-(hydroxymethyl)glutathione dehydrogenase / alcohol dehydrogenase: adhI.
